Photosynthesis > photophosphorylation > chlororespiration > NADH dehydrogenase-like (NDH) complex > subcomplex A > component NdhH
Chenopodium quinoa, MapMan bin assignment (MapMan store resource 546)

Identifier: 1.1.8.1.2.1
Parent bin: Photosynthesis > photophosphorylation > chlororespiration > NADH dehydrogenase-like (NDH) complex > subcomplex A

Genes assigned to this bin (1):
- yp_009380186.1
